Pathway: Quorum sensing - Rhodocaloribacter litoris
KEGG pathway rlo02024
Organism: Rhodocaloribacter litoris (Prokaryotes > Bacteria > Rhodothermota > Rhodocaloribacter)
Genes are placed on KEGG's reference pathway by orthology. The organism may not use every step.
Class: Cellular Processes > Cellular community - prokaryotes

Quorum sensing (QS) is a regulatory system that allows bacteria to share information about cell density and adjust gene expression accordingly. All QS bacteria produce and release chemical signal molecules called autoinducers (AIs) that increase in concentration as a function of cell density. The most commonly studied AIs belong to one of the following three categories: acylated homoserine lactones, also referred to as AI-1, used by Gram-negative bacteria; peptide signals, used by Gram-positive bacteria; and AI-2, used by both Gram-negative and Gram-positive bacteria. QS can be divided into at least 4 steps: production of AIs by the bacterial cell; release of AIs, either actively or passively, into the surrounding environment; recognition of AIs by specific receptors; and leading to changes in gene regulation once they exceed a threshold concentration. The processes controlled by QS include virulence, competence, conjugation, antibiotic production, motility, sporulation, and biofilm formation.

Genes:
* trpE (GQ464_002090): anthranilate synthase component I [K01657; EC 4.1.3.27]
* GQ464_002105: aminodeoxychorismate/anthranilate synthase component II [K01658; EC 4.1.3.27]
* GQ464_013095: 3-deoxy-7-phosphoheptulonate synthase class II [K01626; EC 2.5.1.54]
* GQ464_001215: ABC transporter substrate-binding protein [K02055]
* GQ464_001220: hypothetical protein [K02054]
* GQ464_005770: ABC transporter substrate-binding protein [K01999]
* GQ464_006395: long-chain fatty acid--CoA ligase [K01897; EC 6.2.1.3]
* GQ464_014260: long-chain fatty acid--CoA ligase [K01897; EC 6.2.1.3]
* ribD (GQ464_001545): bifunctional diaminohydroxyphosphoribosylaminopyrimidine deaminase/5-amino-6-(5-phosphoribosylamino)uracil reductase RibD [K11752; EC 3.5.4.26, 1.1.1.193]
* yidC (GQ464_009570): membrane protein insertase YidC [K03217]
* secE (GQ464_017475): preprotein translocase subunit SecE [K03073]
* secG (GQ464_012125): preprotein translocase subunit SecG [K03075]
* secY (GQ464_007170): preprotein translocase subunit SecY [K03076]
* yajC (GQ464_014375): preprotein translocase subunit YajC [K03210]
* secA (GQ464_013775): preprotein translocase subunit SecA [K03070; EC 7.4.2.8]
* ftsY (GQ464_005625): signal recognition particle-docking protein FtsY [K03110]
* ffh (GQ464_014850): signal recognition particle protein [K03106; EC 3.6.5.4]

Compounds on the reference map, across all species:
Oxygen; Orthophosphate; Sulfate; Succinate semialdehyde; 4-Aminobutanoate; L-Noradrenaline; L-Adrenaline; L-Fucose; N-Butyryl-L-homoserine lactone; N-(3-Oxooctanoyl)homoserine lactone; N-Heptanoylhomoserine lactone; N-(3-Hydroxy-7-cis-tetradecenoyl)homoserine lactone; 2-Heptyl-3-hydroxy-quinolone; AI-2; 3',5'-Cyclic diGMP; CAI-1; N-Acyl-L-homoserine lactone; cis-11-Methyl-2-dodecenoic acid; 2-Heptyl-4(1H)-quinolone; N-(4-Coumaroyl)-L-homoserine lactone; (4S)-4-Hydroxy-5-phosphooxypentane-2,3-dione; N-(3-Hydroxybutanoyl)-L-homoserine lactone; N-Hexanoyl-L-homoserine lactone; N-(3-Oxohexanoyl)-L-homoserine lactone; N-Octanoyl-L-homoserine lactone; N-3-Hydroxyoctanoyl-L-homoserine lactone; N-3-Oxo-dodecanoyl-L-homoserine lactone; cis-2-Dodecenoic acid; AIP-1; CSP; CSP; Blp; SHP2; SHP3; cCF10; iCF10; cAD1; iAD1; ComX pheromone; PhrA pentapeptide; PhrC pentapeptide; PhrE pentapeptide; PhrF pentapeptide; PhrG pentapeptide; PhrH pentapeptide; PhrK pentapeptide; NprX peptide; PapR peptide; AIP-2; AIP-3; AIP-4; AgrD peptide; AgrD1 peptide; GBAP; R-THMF

Related pathways:
* Flagellar assembly
